DTMP biosynthesis via salvage pathway in Pararhodobacter oceanensis

Class: Pyrimidine metabolism. Proteins placed by automatic annotation (unreviewed entries).

Sub-pathway: dTMP from thymine
Step 1 of 2: thymidine phosphorylase (EC 2.4.2.4); pyrimidine-nucleoside phosphorylase (EC 2.4.2.2). Genes: deoA (DDE20_08550, A0A2T8HUC9)
  thymidine + phosphate = 2-deoxy-alpha-D-ribose 1-phosphate + thymine [RHEA:16037]
